# LOC107420077 targets

Organism: Ziziphus jujuba
Source: PlantRegMap
Method: promoter motif matches that lie in conserved elements or pass the FunTFBS conservation filter

Targets with a functional binding site (FunTFBS) (22):
LOC107403652, LOC107404597, LOC107405193, LOC107406033, LOC107406457, LOC107411234, LOC107411725, LOC107412286, LOC107414408, LOC107414746, LOC107416616, LOC107416619, LOC107416746, LOC107419391, LOC107422556, LOC107426345, LOC107426476, LOC107433069, LOC107434601, LOC107435030, LOC107435557, TRNAA-AGC

Targets with a motif in a conserved element (66):
LOC107426410, LOC107404161, LOC107432392, LOC107414324, LOC107412303, LOC107424653, LOC107432813, TRNAR-UCU, LOC107423523, LOC107411827, LOC107419184, LOC107405503, LOC107424870, LOC107433419, LOC107424276, LOC107406854, LOC107423198, LOC107410918, LOC107415237, LOC107404549, LOC107403875, LOC107435071, LOC107430339, LOC107431826, LOC107434929,
LOC107434342, LOC107427084, LOC107423153, LOC107430257, LOC107423019, LOC107419233, LOC107427995, LOC107412534, LOC107432712, LOC107415689, LOC107410852, LOC107435919, LOC107435744, LOC107421081, LOC107431569, LOC107417040, LOC107421728, LOC107411364, TRNAR-CCG, LOC107424756, LOC107426075, LOC107417923, LOC107417603, LOC107425576, LOC107415616,
LOC107411200, LOC107433601, LOC107413346, LOC107423176, LOC107423175, LOC107432397, LOC107435586, LOC107418798, LOC107413603, LOC107434084, LOC107425674, LOC107435092, LOC107412323, LOC107417669, LOC107433606, LOC107423661

Product: transcription factor KUA1
